L-glutamate degradation IX (via 4-aminobutanoate)

Organism: Cucumis sativus
Source: CucumberCyc enzyme list, placed on PMN pathways by enzyme name (computationally predicted pathway/genome database)

Steps:
1. L-glutamate + H+ => 4-aminobutanoate + CO2 (EC 4.1.1.15; GLUTDECARBOX-RXN)
   enzyme: glutamate decarboxylase A, encoded by Cucsa.377430, Cucsa.014090, Cucsa.026460, Cucsa.112300

Genes (4): Cucsa.377430, Cucsa.014090, Cucsa.026460, Cucsa.112300

Identifier: PWY0-1305
Synonyms: glutamate dependent acid resistance; L-glutamate degradation IX (via 4-aminobutyrate)
Pathway class: Acid Resistance; L-glutamate Degradation
Evidence in the reference record: experimental
